Lactococcus lactis subsp. lactis 14B4
=====================================

Carbohydrate-active enzymes of this genome, by CAZy family (locus or protein name [GenBank protein]).
Taxonomy ID: 1360
Lineage: cellular organisms; Bacteria; Bacillati; Bacillota; Bacilli; Lactobacillales; Streptococcaceae; Lactococcus; Lactococcus lactis
Glycoside Hydrolases (GH) in 39 proteins; GlycosylTransferases (GT) in 36 proteins; Carbohydrate Esterases (CE) in 5 proteins; Auxiliary Activitys (AA) in 1 proteins; Carbohydrate-Binding Modules (CBM) in 12 proteins

GH1
  LL14B4_08770 [AWN66248.1]
  LL14B4_04000 [AWN65377.1]
  LL14B4_02145 [AWN65052.1]
  LL14B4_07855 [AWN66086.1]
  LL14B4_07720 [AWN66062.1]
  LL14B4_00740 [AWN64794.1]
GH2
  LL14B4_11155 (LacZ) [AWN66693.1]
GH3
  LL14B4_02335 [AWN65087.1]
GH8
  LL14B4_06935 [AWN65921.1]
GH13
  LL14B4_08810 [AWN66256.1]
  LL14B4_08820 [AWN66257.1]
  LL14B4_08805 [AWN66255.1]
  LL14B4_06615 [AWN65861.1]
GH18+CBM5
  LL14B4_10990 [AWN66666.1]
GH20
  LL14B4_07875 [AWN66089.1]
GH23
  LL14B4_02790 [AWN65155.1]
GH25
  LL14B4_05595 [AWN65679.1]
GH25+CBM13+CBM13
  LL14B4_00965 [AWN64837.1]
GH25+CBM50+CBM50
  LL14B4_12590 [AWN66944.1]
  LL14B4_07440 [AWN66015.1]
GH32
  LL14B4_03135 [AWN65216.1]
GH43+CBM91
  LL14B4_07930 [AWN66099.1]
GH65
  LL14B4_08800 [AWN66254.1]
  LL14B4_02210 [AWN65064.1]
GH67
  LL14B4_06925 [AWN65919.1]
GH73
  LL14B4_04145 [AWN67028.1]
  LL14B4_10805 [AWN67079.1]
  LL14B4_07310 [AWN65992.1]
GH73+CBM50+CBM50+CBM50
  LL14B4_01215 [AWN64880.1]
  LL14B4_02405 [AWN65101.1]
GH77
  LL14B4_03395 [AWN65261.1]
GH85+CBM32
  LL14B4_07865 [AWN66088.1]
GH92
  LL14B4_07910 [AWN66095.1]
GH125
  LL14B4_07900 [AWN66093.1]
GH170
  LL14B4_05545 [AWN65670.1]
  LL14B4_00720 [AWN64790.1]
GT2
  LL14B4_00910 [AWN64826.1]
  LL14B4_06885 [AWN67046.1]
  LL14B4_00935 [AWN64831.1]
  LL14B4_00860 [AWN64817.1]
  LL14B4_04545 [AWN65479.1]
  LL14B4_00915 [AWN64827.1]
  LL14B4_00905 [AWN64825.1]
  LL14B4_06690 [AWN65876.1]
  LL14B4_00895 [AWN64823.1]
  LL14B4_03095 [AWN65210.1]
  LL14B4_00415 [AWN64734.1]
  LL14B4_04355 [AWN65444.1]
  LL14B4_07710 (fragment) [AWN66060.1]
  LL14B4_04560 [AWN65482.1]
  LL14B4_05175 [AWN65597.1]
  LL14B4_04540 [AWN65478.1]
GT4
  LL14B4_07695 [AWN66057.1]
  LL14B4_11915 [AWN66839.1]
  LL14B4_00885 [AWN64821.1]
  LL14B4_04115 [AWN65398.1]
  LL14B4_07700 [AWN66058.1]
  LL14B4_00940 [AWN64832.1]
  LL14B4_00855 [AWN64816.1]
  LL14B4_00875 [AWN67001.1]
  LL14B4_11910 [AWN66838.1]
GT5
  LL14B4_03410 [AWN65264.1]
GT28
  LL14B4_08330 (MurG) [AWN66170.1]
GT35
  LL14B4_03415 [AWN65265.1]
GT51
  LL14B4_02415 [AWN65103.1]
  LL14B4_01990 [AWN65022.1]
  LL14B4_11775 [AWN66813.1]
GT113
  LL14B4_04130 [AWN65401.1]
GT119
  LL14B4_03040 [AWN65200.1]
  LL14B4_04395 [AWN65452.1]
  LL14B4_04445 [AWN65461.1]
GTnc
  LL14B4_00890 [AWN64822.1]
CE4
  LL14B4_06930 [AWN65920.1]
  LL14B4_01480 [AWN64931.1]
  LL14B4_03105 [AWN67022.1]
CE9
  LL14B4_07175 (NagA) [AWN65967.1]
CE20
  LL14B4_06955 [AWN65924.1]
AA10
  LL14B4_10995 [AWN66667.1]
CBM34+GH13
  LL14B4_03420 [AWN65266.1]
  LL14B4_08825 [AWN66258.1]
CBM48+GH13
  LL14B4_00595 [AWN64767.1]
CBM50
  LL14B4_04530 [AWN67030.1]